MapMan bin: Amino acid metabolism > biosynthesis > glutamate family > glutamate-derived amino acids > ornithine > N-acetylglutamate-5-phosphate reductase
Species: Acer truncatum
Database: MapMan bin assignment (PLAZA 5.0)
Identifier: 4.1.1.1.1.3
Parent bin: Amino acid metabolism > biosynthesis > glutamate family > glutamate-derived amino acids > ornithine

Genes assigned to this bin (1):
- Atru.chr5.2830
